Organism: Eucalyptus grandis
Source: MapMan bin assignment (MapMan 3, Phytozome 201)

Genes assigned to this bin (5):
- LOC104415503 (bifunctional 3-dehydroquinate dehydratase/shikimate dehydrogenase, chloroplastic)
- LOC104456834 (bifunctional 3-dehydroquinate dehydratase/shikimate dehydrogenase, chloroplastic)
- LOC104421129 (bifunctional 3-dehydroquinate dehydratase/shikimate dehydrogenase, chloroplastic)
- LOC104430995 (bifunctional 3-dehydroquinate dehydratase/shikimate dehydrogenase, chloroplastic)
- LOC104415502 (bifunctional 3-dehydroquinate dehydratase/shikimate dehydrogenase, chloroplastic)

MapMan bin: amino acid metabolism > synthesis > aromatic aa > chorismate > dehydroquinate/shikimate dehydrogenase
Identifier: 13.1.6.1.10
Parent bin: amino acid metabolism > synthesis > aromatic aa > chorismate
